(R,R)-butane-2,3-diol biosynthesis in Planotetraspora kaengkrachanensis

Class: Polyol metabolism. Proteins placed by automatic annotation (unreviewed entries).

Sub-pathway: (R,R)-butane-2,3-diol from pyruvate
Step 2 of 3: acetolactate decarboxylase (EC 4.1.1.5). Genes: Pka01_00200 (A0A8J3PQG5)
  (2S)-2-acetolactate + H(+) = (R)-acetoin + CO2 [RHEA:21580]
